Glyoxylate and dicarboxylate metabolism - Vibrio kanaloae
KEGG pathway vka00630
Organism: Vibrio kanaloae (Prokaryotes > Bacteria > other Gammaproteobacteria > Vibrio)
Projected from a reference pathway through KEGG orthologs, so not all of it need apply to this organism.
Class: Metabolism > Carbohydrate metabolism

Glyoxylate cycle (module M00012, complete in this genome)
(1) Acetyl-CoA + Oxaloacetate <=> Citrate. Citrate + CoA <=> Acetyl-CoA + H2O + Oxaloacetate (R00351, EC 2.3.3.1, 2.3.3.5). Catalysed by citrate synthase: BTD91_02230; 2-methylcitrate synthase: prpC (BTD91_00070).
(2) Citrate <=> cis-Aconitate. Citrate <=> cis-Aconitate + H2O (R01325, EC 4.2.1.3). Catalysed by aconitate hydratase 2 / 2-methylisocitrate dehydratase: acnB (BTD91_09205); aconitate hydratase A / 2-methylisocitrate dehydratase: acnA (BTD91_19010).
(3) cis-Aconitate <=> Isocitrate. Isocitrate <=> cis-Aconitate + H2O (R01900, EC 4.2.1.3). Catalysed by aconitate hydratase 2 / 2-methylisocitrate dehydratase: acnB; aconitate hydratase A / 2-methylisocitrate dehydratase: acnA.
(4) Isocitrate => Glyoxylate. Isocitrate <=> Succinate + Glyoxylate (R00479, EC 4.1.3.1). Catalysed by isocitrate/methylisocitrate lyase: BTD91_18350.
(5) Acetyl-CoA + Glyoxylate <=> (S)-Malate. (S)-Malate + CoA <=> Acetyl-CoA + H2O + Glyoxylate (R00472, EC 2.3.3.9). Catalysed by malate synthase: BTD91_16615, BTD91_18360.
(6) (S)-Malate <=> Oxaloacetate. (S)-Malate + NAD+ <=> Oxaloacetate + NADH + H+ (R00342, EC 1.1.1.37). Catalysed by malate dehydrogenase: mdh (BTD91_04615).

Photorespiration (module M00532, partly present)
(1) D-Ribulose 1,5-bisphosphate => 2-Phosphoglycolate + 3-Phospho-D-glycerate. Reaction R03140. No gene is listed for this step.
(2) 2-Phosphoglycolate => Glycolate. 2-Phosphoglycolate + H2O <=> Glycolate + Orthophosphate (R01334, EC 3.1.3.18). Catalysed by phosphoglycolate phosphatase: BTD91_07655.
(3) Glycolate + Oxygen <=> Glyoxylate + Hydrogen peroxide. Reaction R00475. No gene is listed for this step.
(4) Hydrogen peroxide => Oxygen. 2 Hydrogen peroxide <=> Oxygen + 2 H2O (R00009, EC 1.11.1.6). Catalysed by catalase: BTD91_17935.
(5) From the product of step 3: Glyoxylate + L-Glutamate => 2-Oxoglutarate + Glycine. Glycine + 2-Oxoglutarate <=> Glyoxylate + L-Glutamate (R00372, EC 2.6.1.44, 2.6.1.-). Catalysed by alanine-glyoxylate transaminase / serine-glyoxylate transaminase / serine-pyruvate transaminase: BTD91_04815; 2-aminoadipate transaminase: BTD91_16740.
  Alternative to step 5: Glyoxylate => Glycine. L-Alanine + Glyoxylate <=> Pyruvate + Glycine (R00369, EC 2.6.1.44, 2.6.1.-). Catalysed by alanine-glyoxylate transaminase / serine-glyoxylate transaminase / serine-pyruvate transaminase: BTD91_04815; 2-aminoadipate transaminase: BTD91_16740.
(6) Glycine => L-Serine. 5,10-Methylenetetrahydrofolate + Glycine + H2O <=> Tetrahydrofolate + L-Serine (R00945, EC 2.1.2.1). Catalysed by glycine hydroxymethyltransferase: BTD91_02905, BTD91_20540.
(7) L-Serine + Glyoxylate <=> Hydroxypyruvate + Glycine (R00588, EC 2.6.1.45). Catalysed by alanine-glyoxylate transaminase / serine-glyoxylate transaminase / serine-pyruvate transaminase: BTD91_04815.
(8) Hydroxypyruvate => D-Glycerate. D-Glycerate + NAD+ <=> Hydroxypyruvate + NADH + H+ (R01388, EC 1.1.1.29). Catalysed by glycerate dehydrogenase: BTD91_04640.
(9) D-Glycerate => 3-Phospho-D-glycerate. Reaction R01514. No gene is listed for this step.
(10) From the product of step 7: Glycine => Ammonia. Glycine + Tetrahydrofolate + NAD+ <=> 5,10-Methylenetetrahydrofolate + Ammonia + CO2 + NADH + H+ (R01221, EC 1.4.1.27). Catalysed by glycine cleavage system P protein (glycine dehydrogenase): gcvP (BTD91_20550); dihydrolipoyl dehydrogenase: BTD91_07585, lpdA (BTD91_09120); glycine cleavage system T protein (aminomethyltransferase): gcvT (BTD91_20530); glycine cleavage system H protein: gcvH (BTD91_20545).

Further reactions
  Acetyl-CoA => Acetoacetyl-CoA. 2 Acetyl-CoA <=> CoA + Acetoacetyl-CoA (R00238, EC 2.3.1.9). Catalysed by acetyl-CoA C-acetyltransferase: BTD91_19630.
  Acetoacetyl-CoA => (R)-3-Hydroxybutanoyl-CoA. (R)-3-Hydroxybutanoyl-CoA + NADP+ <=> Acetoacetyl-CoA + NADPH + H+ (R01977, EC 1.1.1.36). Catalysed by acetoacetyl-CoA reductase: BTD91_19625.
  Glyoxylate => 2-Hydroxy-3-oxopropanoate. 2 Glyoxylate <=> 2-Hydroxy-3-oxopropanoate + CO2 (R00013, EC 4.1.1.47). Catalysed by tartronate-semialdehyde synthase: gcl (BTD91_16610).
  Formate <=> CO2. Formate + NAD+ <=> H+ + CO2 + NADH (R00519, EC 1.17.1.9). Catalysed by formate dehydrogenase major subunit: fdhF (BTD91_01115), BTD91_13910; formate dehydrogenase iron-sulfur subunit: BTD91_13915; formate dehydrogenase subunit gamma: BTD91_13920.
  Glycolate <=> Glyoxylate. Glycolate + NAD+ <=> Glyoxylate + NADH + H+ (R00717, EC 1.1.1.29). Catalysed by glycerate dehydrogenase: BTD91_04640.
  L-Glutamate => L-Glutamine. ATP + L-Glutamate + Ammonia <=> ADP + Orthophosphate + L-Glutamine (R00253, EC 6.3.1.2). Catalysed by glutamine synthetase: glnA (BTD91_05825).
  Hydroxypyruvate <=> 2-Hydroxy-3-oxopropanoate (R01394, EC 5.3.1.22). Catalysed by hydroxypyruvate isomerase: hyi (BTD91_16605).
  D-Glycerate <=> 2-Hydroxy-3-oxopropanoate. D-Glycerate + NAD+ <=> 2-Hydroxy-3-oxopropanoate + NADH + H+ (R01745, EC 1.1.1.60). Catalysed by 2-hydroxy-3-oxopropionate reductase: BTD91_16600.
  D-Glycerate <=> 2-Hydroxy-3-oxopropanoate. D-Glycerate + NADP+ <=> 2-Hydroxy-3-oxopropanoate + NADPH + H+ (R01747, EC 1.1.1.60). Catalysed by 2-hydroxy-3-oxopropionate reductase: BTD91_16600.
  D-Glycerate => 2-Phospho-D-glycerate. D-Glycerate + ATP <=> 2-Phospho-D-glycerate + ADP (R08572, EC 2.7.1.165). Catalysed by glycerate 2-kinase: BTD91_17930; glycerate 2-kinase: BTD91_16595.
  4-Hydroxy-2-oxoglutarate <=> Pyruvate + Glyoxylate (R00470, EC 4.1.3.42). Catalysed by 2-dehydro-3-deoxyphosphogluconate aldolase / (4S)-4-hydroxy-2-oxoglutarate aldolase: BTD91_17485, BTD91_18860.
  N-Formylderivatives => Formate. 10-Formyltetrahydrofolate + H2O <=> Formate + Tetrahydrofolate (R00944, EC 3.5.1.10). Catalysed by formyltetrahydrofolate deformylase: purU (BTD91_02135).

Modules complete in this genome
  Glyoxylate cycle (M00012)
  Glycine cleavage system (M00621)
